Pathway: Nitrotoluene degradation - Dickeya dadantii 3937
KEGG pathway ddd00633
Organism: Dickeya dadantii 3937 (Prokaryotes > Bacteria > Enterobacteria > Dickeya)
Derived from the reference map by orthology, which does not show that the pathway is active here.
Class: Metabolism > Xenobiotics biodegradation and metabolism

[Reactions]
  Trinitrotoluene => 4-Hydroxylamino-2,6-dinitrotoluene. Trinitrotoluene + 2 NADPH + 2 H+ <=> 4-Hydroxylamino-2,6-dinitrotoluene + 2 NADP+ + H2O (R08014, EC 1.-.-.-). Catalysed by nitroreductase: nfsA (Dda3937_03480).
  2,4-Diamino-6-nitrotoluene <=> 2,4-Diamino-6-hydroxylaminotoluene (R08034, EC 1.12.99.6). Catalysed by hydrogenase large subunit: hybC (Dda3937_01816); hydrogenase small subunit: hybO (Dda3937_01813).
  Trinitrotoluene => 4-Hydroxylamino-2,6-dinitrotoluene. Trinitrotoluene + 2 NADH + 2 H+ <=> 4-Hydroxylamino-2,6-dinitrotoluene + 2 NAD+ + H2O (R08017, EC 1.-.-.-). Catalysed by nitroreductase: nfsA.
  Trinitrotoluene => 2-Hydroxylamino-4,6-dinitrotoluene. Trinitrotoluene + 2 NADH + 2 H+ <=> 2-Hydroxylamino-4,6-dinitrotoluene + 2 NAD+ + H2O (R08042, EC 1.-.-.-). Catalysed by nitroreductase: nfsA.
